L-tryptophan degradation via kynurenine pathway in Sphingomonas lutea

Class: Amino-acid degradation. Proteins placed by automatic annotation (unreviewed entries).

Sub-pathway: L-kynurenine from L-tryptophan
Step 1 of 2: tryptophan 2,3-dioxygenase (EC 1.13.11.11). Genes: kynA (H9L13_01805, A0A7G9SKV3)
  L-tryptophan + O2 = N-formyl-L-kynurenine [RHEA:24536]
